Organism: Caproicibacterium amylolyticum LBM18003, genome GCF_014467055.1 (Clostridia); 6 of 37 orthologous groups of one pathway present.

- MltE, Lytic murein transglycosylase or regulatory protein (may contain LysM/invasin domain), includes type III secretion system proteins IagB/IpgF/YsaH (COG0741): H6X83_RS08370 (WP_212506044.1, 218 aa), H6X83_RS08425 (WP_246419106.1, 255 aa)
- SctL, Flagellar biosynthesis/Type III secretion system stator protein FliH/YscL/OrgB/HrpE, SctL family (COG1317): H6X83_RS08545 (WP_212506076.1, 243 aa)
- SctN, Flagellar biosynthesis/Type III secretion system ATPase FliI/YscN/InvC/EscN, SctN family (COG1157): H6X83_RS08540 (WP_212506075.1, 439 aa)
- SctQ, Flagellar biosynthesis/Type III secretion system protein FliN/YscQ/SpaO/HrcQ, SctQ family (COG1886): H6X83_RS08490 (WP_246419109.1, 474 aa)
- YlqH, Type III secretion system substrate exporter, FlhB-like (COG2257): H6X83_RS08655 (WP_212506097.1, 118 aa)
- YopM, Type III secretion system effector YopM, contains leucine-rich repeats (COG4886): H6X83_RS02070 (WP_212507525.1, 601 aa)
Not found in this genome: FlgN (COG3418), LcrH (COG6021), LcrQ (COG6030), SctA (COG6009), SctB (COG6010), SctD (COG6011), SctE (COG5613), SctF (COG6012), SctG (COG3126), SctI (COG6013), SctJ (COG4669), SctK (COG6014), SctO (COG6015), SctP (COG6016), SctR (COG4790), SctS (COG4794), SctT (COG4791), SctU (COG4792), SctV (COG4789), SctW (COG6017), SycN (COG6023), TyeA (COG6024), YopE (COG6025), YopH (COG5599), YopP (COG6026), YopR (COG6028), YopT (COG6029), YscB (COG6020), YscE (COG6019), YscG (COG6018), YscX (COG6022)

Pathway or system: Type III secretion system.
